One subsystem of Minicystis-rosea (paromita98/RECONSTRUCTION-OF-GENOME-SCALE-METABOLIC-MODEL), a genome-scale metabolic model of Minicystis rosea: 6 reactions and 3 genes.

1. alpha-D-Glucose 1-phosphate 1,6-phosphomutase, EC 5.4.2.2, 2.7.5.1
   Glucose-1-phosphate <-> D-glucose-6-phosphate  (cytosol)
   Genes: NZ_CP016211_1_10477522_10476173 or NZ_CP016211_1_7344717_7343209

2. D-Ribose 1,5-phosphomutase, EC 5.4.2.2, 2.7.5.1
   Ribose 1-phosphate <-> ribose-5-phosphate  (cytosol)
   Genes: NZ_CP016211_1_10477522_10476173 or NZ_CP016211_1_7344717_7343209

3. dTDPglucose 4,6-hydro-lyase, EC 4.2.1.46
   dTDPglucose -> H2O + dTDP-4-oxo-6-deoxy-D-glucose  (cytosol)
   Genes: NZ_CP016211_1_10475217_10474174

4. alpha-D-Hexose 1-phosphate 1,6-phosphomutase, EC 5.4.2.2, 2.7.5.1
   alpha-D-Hexose 1-phosphate <-> alpha-D-Hexose 6-phosphate  (cytosol)
   Genes: NZ_CP016211_1_10477522_10476173 or NZ_CP016211_1_7344717_7343209

5. alpha-D-glucose 1,6-phosphomutase, EC 5.4.2.2, 2.7.5.1
   Glucose-1-phosphate <-> beta-D-Glucose 6-phosphate  (cytosol)
   Genes: NZ_CP016211_1_10477522_10476173 or NZ_CP016211_1_7344717_7343209

6. D-Ribose 1,5-phosphomutase, EC 5.4.2.2, 2.7.5.1
   Ribose 1-phosphate <-> alpha-D-Ribose 5-phosphate  (cytosol)
   Genes: NZ_CP016211_1_10477522_10476173 or NZ_CP016211_1_7344717_7343209

Genes: NZ_CP016211_1_10477522_10476173, NZ_CP016211_1_7344717_7343209, NZ_CP016211_1_10475217_10474174

Subsystem: dTDP-L-rhamnose biosynthesis